Pathway: Tryptophan metabolism - Brucella pseudogrignonensis
KEGG pathway ops00380
Organism: Brucella pseudogrignonensis (Prokaryotes > Bacteria > Alphaproteobacteria > Brucella)
Projected from a reference pathway through KEGG orthologs, so not all of it need apply to this organism.
Class: Metabolism > Amino acid metabolism

## Reactions
3-Hydroxyanthranilate => 2-Amino-3-carboxymuconate semialdehyde. 3-Hydroxyanthranilate + Oxygen <=> 2-Amino-3-carboxymuconate semialdehyde (R02665, EC 1.13.11.6). Catalysed by 3-hydroxyanthranilate 3,4-dioxygenase: A8A54_22000.
3-Hydroxyanthranilate => Cinnavalininate. 2 3-Hydroxyanthranilate + 4 Oxygen <=> Cinnavalininate + 2 Superoxide + 2 Hydrogen peroxide + 2 H+ (R02670, EC 1.11.1.6). Catalysed by catalase: A8A54_09595, A8A54_22520.
Indole-3-acetaldehyde => Indole-3-acetate. Indole-3-acetaldehyde + NAD+ + H2O <=> Indole-3-acetate + NADH + H+ (R02678, EC 1.2.1.3). Catalysed by aldehyde dehydrogenase (NAD+): A8A54_03515, A8A54_13420, A8A54_14450, A8A54_20355.
(Indol-3-yl)acetamide => Indole-3-acetate. (Indol-3-yl)acetamide + H2O <=> Indole-3-acetate + Ammonia (R03096, EC 3.5.1.4). Catalysed by amidase: A8A54_10225, A8A54_11595, A8A54_12185.
2-Oxoadipate => Glutaryl-CoA. 2-Oxoadipate + CoA + NAD+ <=> Glutaryl-CoA + CO2 + NADH + H+ (R01933, EC 1.2.1.-). Catalysed by dihydrolipoyl dehydrogenase: A8A54_05235, A8A54_13960, A8A54_17095; 2-oxoglutarate dehydrogenase E2 component (dihydrolipoamide succinyltransferase): A8A54_17115.
Glutaryl-CoA => Crotonoyl-CoA. Glutaryl-CoA + Electron-transferring flavoprotein <=> Crotonoyl-CoA + Reduced electron-transferring flavoprotein + CO2 (R02488, EC 1.3.8.6). Catalysed by glutaryl-CoA dehydrogenase: A8A54_04990.
Crotonoyl-CoA => (S)-3-Hydroxybutanoyl-CoA. (S)-3-Hydroxybutanoyl-CoA <=> Crotonoyl-CoA + H2O (R03026, EC 4.2.1.17). Catalysed by enoyl-CoA hydratase: A8A54_12085, A8A54_18185; 3-hydroxyacyl-CoA dehydrogenase / enoyl-CoA hydratase / 3-hydroxybutyryl-CoA epimerase: A8A54_15280.
(S)-3-Hydroxybutanoyl-CoA => Acetoacetyl-CoA. (S)-3-Hydroxybutanoyl-CoA + NAD+ <=> Acetoacetyl-CoA + NADH + H+ (R01975, EC 1.1.1.35). Catalysed by 3-hydroxyacyl-CoA dehydrogenase / enoyl-CoA hydratase / 3-hydroxybutyryl-CoA epimerase: A8A54_15280.
Acetoacetyl-CoA => Acetyl-CoA. 2 Acetyl-CoA <=> CoA + Acetoacetyl-CoA (R00238, EC 2.3.1.9). Catalysed by acetyl-CoA C-acetyltransferase: A8A54_07890, A8A54_09015, A8A54_15285.
5-Hydroxyindoleacetaldehyde => 5-Hydroxyindoleacetate. 5-Hydroxyindoleacetaldehyde + NAD+ + H2O <=> 5-Hydroxyindoleacetate + H+ + NADH (R04903, EC 1.2.1.3). Catalysed by aldehyde dehydrogenase (NAD+): A8A54_03515, A8A54_13420, A8A54_14450, A8A54_20355.
